MapMan bin: Lipid metabolism > lipid trafficking > acyl-CoA-binding protein activities > acyl-CoA-binding protein (ACBP4/5)
Species: Solanum lycopersicum
Database: MapMan bin assignment (MapMan store resource 539)
Identifier: 5.7.1.2
Parent bin: Lipid metabolism > lipid trafficking > acyl-CoA-binding protein activities

Genes assigned to this bin (1):
- LOC101247861 (acyl-CoA-binding domain-containing protein 4)
